Gorai.001G273100 targets
Gossypium raimondii, PlantRegMap

Method: promoter scan with the factor's binding motif, no further support

Genes with the motif in their promoter (612):
Gorai.001G002900, Gorai.001G003000, Gorai.001G010000, Gorai.001G014600, Gorai.001G029600, Gorai.001G030900, Gorai.001G032300, Gorai.001G053900, Gorai.001G059000, Gorai.001G072100, Gorai.001G087100, Gorai.001G105100, Gorai.001G106600, Gorai.001G116300, Gorai.001G119600, Gorai.001G139900, Gorai.001G142800, Gorai.001G143800, Gorai.001G155700, Gorai.001G161500, Gorai.001G162500, Gorai.001G173200, Gorai.001G178200, Gorai.001G185300, Gorai.001G199200,
Gorai.001G201400, Gorai.001G202700, Gorai.001G208900, Gorai.001G210100, Gorai.001G210200, Gorai.001G210700, Gorai.001G214900, Gorai.001G233600, Gorai.001G235700, Gorai.001G239800, Gorai.001G260000, Gorai.001G261400, Gorai.001G261800, Gorai.001G274900, Gorai.002G005000, Gorai.002G044600, Gorai.002G045200, Gorai.002G047800, Gorai.002G048900, Gorai.002G054800, Gorai.002G058200, Gorai.002G063100, Gorai.002G078400, Gorai.002G097700, Gorai.002G110900,
Gorai.002G119800, Gorai.002G123700, Gorai.002G127600, Gorai.002G137000, Gorai.002G144700, Gorai.002G146100, Gorai.002G162000, Gorai.002G164600, Gorai.002G165600, Gorai.002G165800, Gorai.002G167600, Gorai.002G170200, Gorai.002G170400, Gorai.002G173400, Gorai.002G175600, Gorai.002G178300, Gorai.002G178800, Gorai.002G190300, Gorai.002G190400, Gorai.002G196100, Gorai.002G196900, Gorai.002G201500, Gorai.002G205500, Gorai.002G206200, Gorai.002G217400,
Gorai.002G222200, Gorai.002G228200, Gorai.002G229900, Gorai.002G233800, Gorai.002G236800, Gorai.002G244000, Gorai.002G244800, Gorai.002G245600, Gorai.002G258300, Gorai.003G000300, Gorai.003G001500, Gorai.003G021700, Gorai.003G022800, Gorai.003G024300, Gorai.003G033100, Gorai.003G042600, Gorai.003G050000, Gorai.003G052600, Gorai.003G055300, Gorai.003G058000, Gorai.003G062200, Gorai.003G063700, Gorai.003G065200, Gorai.003G068000, Gorai.003G073600,
Gorai.003G080300, Gorai.003G083300, Gorai.003G084600, Gorai.003G085500, Gorai.003G092100, Gorai.003G095600, Gorai.003G109100, Gorai.003G115300, Gorai.003G132200, Gorai.003G132300, Gorai.003G134900, Gorai.003G135700, Gorai.003G135800, Gorai.003G136300, Gorai.003G139100, Gorai.003G140800, Gorai.003G141300, Gorai.003G154800, Gorai.003G155700, Gorai.003G170700, Gorai.003G175300, Gorai.004G005200, Gorai.004G009600, Gorai.004G013600, Gorai.004G016300,
Gorai.004G031900, Gorai.004G032100, Gorai.004G045300, Gorai.004G055000, Gorai.004G064200, Gorai.004G079200, Gorai.004G117000, Gorai.004G118500, Gorai.004G119300, Gorai.004G131300, Gorai.004G141800, Gorai.004G150400, Gorai.004G159600, Gorai.004G160100, Gorai.004G167600, Gorai.004G170800, Gorai.004G177700, Gorai.004G187200, Gorai.004G190500, Gorai.004G196200, Gorai.004G202200, Gorai.004G205400, Gorai.004G209100, Gorai.004G211900, Gorai.004G212700,
Gorai.004G228800, Gorai.004G240300, Gorai.004G246700, Gorai.004G265900, Gorai.004G272500, Gorai.004G277000, Gorai.004G278300, Gorai.004G284300, Gorai.004G287400, Gorai.005G016300, Gorai.005G031800, Gorai.005G036100, Gorai.005G036600, Gorai.005G036800, Gorai.005G037300, Gorai.005G039100, Gorai.005G040900, Gorai.005G043900, Gorai.005G048600, Gorai.005G050600, Gorai.005G051200, Gorai.005G053100, Gorai.005G075000, Gorai.005G085300, Gorai.005G099500,
Gorai.005G099600, Gorai.005G104700, Gorai.005G108600, Gorai.005G109600, Gorai.005G109700, Gorai.005G117700, Gorai.005G118500, Gorai.005G118800, Gorai.005G125200, Gorai.005G126400, Gorai.005G134500, Gorai.005G160100, Gorai.005G165300, Gorai.005G169700, Gorai.005G172300, Gorai.005G178600, Gorai.005G179100, Gorai.005G180500, Gorai.005G182900, Gorai.005G203000, Gorai.005G216200, Gorai.005G224500, Gorai.005G226600, Gorai.005G227400, Gorai.005G234100,
Gorai.005G244700, Gorai.005G249700, Gorai.005G250500, Gorai.005G262500, Gorai.005G262600, Gorai.005G265100, Gorai.005G266300, Gorai.006G012200, Gorai.006G013900, Gorai.006G023100, Gorai.006G027900, Gorai.006G033200, Gorai.006G037200, Gorai.006G039800, Gorai.006G045600, Gorai.006G047500, Gorai.006G050800, Gorai.006G052000, Gorai.006G057700, Gorai.006G062300, Gorai.006G063600, Gorai.006G065800, Gorai.006G068900, Gorai.006G071000, Gorai.006G071500,
Gorai.006G071600, Gorai.006G105000, Gorai.006G105700, Gorai.006G106900, Gorai.006G113000, Gorai.006G136200, Gorai.006G143100, Gorai.006G143900, Gorai.006G144200, Gorai.006G148300, Gorai.006G165500, Gorai.006G171700, Gorai.006G172900, Gorai.006G182000, Gorai.006G192900, Gorai.006G193000, Gorai.006G194000, Gorai.006G220600, Gorai.006G223000, Gorai.006G224600, Gorai.006G230300, Gorai.006G249100, Gorai.006G255300, Gorai.007G006200, Gorai.007G023000,
Gorai.007G023300, Gorai.007G033000, Gorai.007G036400, Gorai.007G039900, Gorai.007G052900, Gorai.007G061300, Gorai.007G071500, Gorai.007G076700, Gorai.007G080600, Gorai.007G080800, Gorai.007G088500, Gorai.007G090400, Gorai.007G092300, Gorai.007G095300, Gorai.007G099600, Gorai.007G099900, Gorai.007G101800, Gorai.007G103400, Gorai.007G106600, Gorai.007G115900, Gorai.007G126100, Gorai.007G126600, Gorai.007G127600, Gorai.007G129000, Gorai.007G133300,
Gorai.007G151300, Gorai.007G161000, Gorai.007G162000, Gorai.007G164100, Gorai.007G167400, Gorai.007G182600, Gorai.007G192400, Gorai.007G194400, Gorai.007G202100, Gorai.007G206800, Gorai.007G208200, Gorai.007G210000, Gorai.007G220100, Gorai.007G230200, Gorai.007G232600, Gorai.007G234200, Gorai.007G243600, Gorai.007G248700, Gorai.007G253600, Gorai.007G263400, Gorai.007G263600, Gorai.007G269400, Gorai.007G269500, Gorai.007G269800, Gorai.007G270100,
Gorai.007G270500, Gorai.007G270700, Gorai.007G270800, Gorai.007G284500, Gorai.007G296800, Gorai.007G302100, Gorai.007G302900, Gorai.007G317700, Gorai.007G321000, Gorai.007G331000, Gorai.007G352100, Gorai.007G355900, Gorai.007G365000, Gorai.007G373200, Gorai.008G007700, Gorai.008G010000, Gorai.008G011700, Gorai.008G012100, Gorai.008G014000, Gorai.008G016300, Gorai.008G021100, Gorai.008G026300, Gorai.008G029100, Gorai.008G040600, Gorai.008G051200,
Gorai.008G054600, Gorai.008G056600, Gorai.008G072200, Gorai.008G076500, Gorai.008G084500, Gorai.008G090000, Gorai.008G092600, Gorai.008G092900, Gorai.008G094400, Gorai.008G100200, Gorai.008G100800, Gorai.008G106700, Gorai.008G108800, Gorai.008G109100, Gorai.008G115100, Gorai.008G115700, Gorai.008G118400, Gorai.008G125000, Gorai.008G129700, Gorai.008G145400, Gorai.008G149200, Gorai.008G153600, Gorai.008G167900, Gorai.008G169200, Gorai.008G172600,
Gorai.008G176300, Gorai.008G191900, Gorai.008G205700, Gorai.008G207300, Gorai.008G208800, Gorai.008G222800, Gorai.008G227700, Gorai.008G232600, Gorai.008G241200, Gorai.008G260800, Gorai.008G266600, Gorai.008G270600, Gorai.008G273300, Gorai.008G275000, Gorai.008G278100, Gorai.008G286600, Gorai.008G287000, Gorai.008G294900, Gorai.008G297300, Gorai.009G001100, Gorai.009G002200, Gorai.009G002300, Gorai.009G003100, Gorai.009G009500, Gorai.009G032400,
Gorai.009G033800, Gorai.009G035400, Gorai.009G047400, Gorai.009G053600, Gorai.009G054000, Gorai.009G057200, Gorai.009G057600, Gorai.009G059600, Gorai.009G059800, Gorai.009G059900, Gorai.009G060800, Gorai.009G062700, Gorai.009G065000, Gorai.009G074500, Gorai.009G080500, Gorai.009G082600, Gorai.009G084900, Gorai.009G094300, Gorai.009G099400, Gorai.009G103100, Gorai.009G107100, Gorai.009G108300, Gorai.009G108500, Gorai.009G115900, Gorai.009G131700,
Gorai.009G134500, Gorai.009G136400, Gorai.009G138900, Gorai.009G145700, Gorai.009G160200, Gorai.009G164900, Gorai.009G168700, Gorai.009G171500, Gorai.009G174500, Gorai.009G176800, Gorai.009G182400, Gorai.009G184300, Gorai.009G186800, Gorai.009G191200, Gorai.009G193100, Gorai.009G193700, Gorai.009G205800, Gorai.009G210800, Gorai.009G215200, Gorai.009G219300, Gorai.009G226100, Gorai.009G227500, Gorai.009G232200, Gorai.009G239600, Gorai.009G240700,
Gorai.009G243300, Gorai.009G253200, Gorai.009G254600, Gorai.009G261000, Gorai.009G261800, Gorai.009G265600, Gorai.009G266200, Gorai.009G267700, Gorai.009G270800, Gorai.009G276100, Gorai.009G308100, Gorai.009G311600, Gorai.009G316600, Gorai.009G331300, Gorai.009G348400, Gorai.009G363600, Gorai.009G364200, Gorai.009G385000, Gorai.009G386100, Gorai.009G419500, Gorai.009G429400, Gorai.009G431200, Gorai.009G439000, Gorai.009G439400, Gorai.009G439600,
Gorai.009G440000, Gorai.009G444900, Gorai.009G447100, Gorai.009G447600, Gorai.009G448100, Gorai.009G455200, Gorai.010G001000, Gorai.010G008800, Gorai.010G011500, Gorai.010G014100, Gorai.010G019100, Gorai.010G019200, Gorai.010G031500, Gorai.010G035500, Gorai.010G039200, Gorai.010G039300, Gorai.010G039400, Gorai.010G050300, Gorai.010G057000, Gorai.010G061300, Gorai.010G065500, Gorai.010G066300, Gorai.010G074400, Gorai.010G084300, Gorai.010G119100,
Gorai.010G146400, Gorai.010G161600, Gorai.010G162700, Gorai.010G163700, Gorai.010G171100, Gorai.010G171900, Gorai.010G195000, Gorai.010G197500, Gorai.010G202200, Gorai.010G203500, Gorai.010G205500, Gorai.010G205900, Gorai.010G216700, Gorai.010G219800, Gorai.010G221900, Gorai.010G235300, Gorai.010G249400, Gorai.011G007800, Gorai.011G012500, Gorai.011G015600, Gorai.011G016900, Gorai.011G017800, Gorai.011G031900, Gorai.011G053100, Gorai.011G055300,
Gorai.011G057300, Gorai.011G059900, Gorai.011G064900, Gorai.011G071300, Gorai.011G079900, Gorai.011G081200, Gorai.011G094400, Gorai.011G125100, Gorai.011G125500, Gorai.011G125600, Gorai.011G133500, Gorai.011G157800, Gorai.011G199500, Gorai.011G203900, Gorai.011G210100, Gorai.011G211400, Gorai.011G213500, Gorai.011G214200, Gorai.011G227600, Gorai.011G227900, Gorai.011G228100, Gorai.011G240700, Gorai.011G258000, Gorai.011G264400, Gorai.011G265500,
Gorai.011G273900, Gorai.011G275100, Gorai.011G278500, Gorai.011G280800, Gorai.011G287200, Gorai.011G287500, Gorai.011G291100, Gorai.011G295800, Gorai.012G001000, Gorai.012G003500, Gorai.012G004100, Gorai.012G008100, Gorai.012G011900, Gorai.012G012200, Gorai.012G017000, Gorai.012G021200, Gorai.012G025700, Gorai.012G025800, Gorai.012G033400, Gorai.012G037600, Gorai.012G060600, Gorai.012G066500, Gorai.012G067500, Gorai.012G067600, Gorai.012G070600,
Gorai.012G071900, Gorai.012G079000, Gorai.012G087800, Gorai.012G094600, Gorai.012G096400, Gorai.012G112500, Gorai.012G115100, Gorai.012G116400, Gorai.012G123600, Gorai.012G124600, Gorai.012G126800, Gorai.012G131700, Gorai.012G132200, Gorai.012G137400, Gorai.012G139900, Gorai.012G145800, Gorai.012G158700, Gorai.012G163100, Gorai.012G166200, Gorai.012G172200, Gorai.013G004300, Gorai.013G012400, Gorai.013G013600, Gorai.013G017000, Gorai.013G022700,
Gorai.013G034900, Gorai.013G047700, Gorai.013G060400, Gorai.013G062700, Gorai.013G063600, Gorai.013G069500, Gorai.013G079200, Gorai.013G090400, Gorai.013G097400, Gorai.013G098400, Gorai.013G099100, Gorai.013G100900, Gorai.013G105100, Gorai.013G106500, Gorai.013G110200, Gorai.013G115900, Gorai.013G120300, Gorai.013G135600, Gorai.013G141400, Gorai.013G160400, Gorai.013G161600, Gorai.013G176900, Gorai.013G183100, Gorai.013G189500, Gorai.013G190600,
Gorai.013G190900, Gorai.013G196700, Gorai.013G202900, Gorai.013G211100, Gorai.013G213100, Gorai.013G222700, Gorai.013G228500, Gorai.013G237200, Gorai.013G259800, Gorai.013G266600, Gorai.013G271600, Gorai.N011700
